Organism: Bifidobacterium primatium. Proteins placed by automatic annotation (unreviewed entries).

Sub-pathway: D-glyceraldehyde 3-phosphate and glycerone phosphate from D-glucose
Step 2 of 4: glucose-6-phosphate isomerase (EC 5.3.1.9). Genes: pgi (CS006_02395, A0A2M9HB37)
  alpha-D-glucose 6-phosphate = beta-D-fructose 6-phosphate [RHEA:11816]
Step 4 of 4: fructose-bisphosphate aldolase (EC 4.1.2.13). Genes: CS006_09315 (A0A2M9H7G0)
  beta-D-fructose 1,6-bisphosphate = D-glyceraldehyde 3-phosphate + dihydroxyacetone phosphate [RHEA:14729]

Sub-pathway: D-glyceraldehyde 3-phosphate from glycerone phosphate
Step 1 of 1: triose-phosphate isomerase (EC 5.3.1.1). Genes: tpiA (CS006_09305, A0A2M9H7H7), tpiA (CS006_06410, A0A2M9H7V4)
  D-glyceraldehyde 3-phosphate = dihydroxyacetone phosphate [RHEA:18585]

Sub-pathway: pyruvate from D-glyceraldehyde 3-phosphate
Step 2 of 5: phosphoglycerate kinase (EC 2.7.2.3). Genes: pgk (CS006_06415, A0A2M9H7V2)
  (2R)-3-phosphoglycerate + ATP = (2R)-3-phospho-glyceroyl phosphate + ADP [RHEA:14801]
Step 3 of 5: phosphoglycerate mutase (2,3-diphosphoglycerate-dependent) (EC 5.4.2.11); phosphoglycerate mutase (2,3-diphosphoglycerate-independent) (EC 5.4.2.12). Genes: gpmA (CS006_01640, A0A2M9HAQ0)
  (2R)-2-phosphoglycerate = (2R)-3-phosphoglycerate [RHEA:15901]
Step 4 of 5: phosphopyruvate hydratase (EC 4.2.1.11). Genes: eno (CS006_07610, A0A2M9H8H3)
  (2R)-2-phosphoglycerate = phosphoenolpyruvate + H2O [RHEA:10164]
Step 5 of 5: pyruvate kinase (EC 2.7.1.40). Genes: pyk (CS006_07445, A0A2M9H8D1)
  pyruvate + ATP = phosphoenolpyruvate + ADP + H(+) [RHEA:18157]

Pathway: glycolysis (carbohydrate degradation) in Bifidobacterium primatium.
